Organism: Algoriphagus aquaeductus. Proteins placed by automatic annotation (unreviewed entries).

Member: aldose 1-epimerase (EC 5.1.3.3). Genes: CLV31_10817 (A0A326RNW1)
  alpha-D-glucose = beta-D-glucose [RHEA:10264]

Pathway: hexose metabolism (carbohydrate metabolism) in Algoriphagus aquaeductus.
